MapMan bin: Phytohormone action > signalling peptides > NCRP (non-cysteine-rich-peptide) category > CEP-peptide activity > CEP-peptide receptor (CEPR)
Species: Panicum hallii
Database: MapMan bin assignment (PLAZA 5.0)
Identifier: 11.10.1.3.2
Parent bin: Phytohormone action > signalling peptides > NCRP (non-cysteine-rich-peptide) category > CEP-peptide activity

Genes assigned to this bin (3):
- Pahal.3G509200
- Pahal.5G070400
- Pahal.8G075900
